NAD(+) biosynthesis in Ancylobacter rudongensis

Class: Cofactor biosynthesis. Proteins placed by automatic annotation (unreviewed entries).

Sub-pathway: iminoaspartate from L-aspartate (oxidase route)
Step 1 of 1: L-aspartate oxidase (EC 1.4.3.16). Genes: SAMN05660859_2691 (A0A1G4T7A1)
  L-aspartate + O2 = iminosuccinate + H2O2 [RHEA:25876]

Sub-pathway: nicotinate D-ribonucleotide from nicotinate
Step 1 of 1: nicotinate phosphoribosyltransferase (EC 6.3.4.21). Genes: pncB (SAMN05660859_0807, A0A1G4PWL3)
  5-phospho-alpha-D-ribose 1-diphosphate + nicotinate + ATP + H2O = nicotinate beta-D-ribonucleotide + ADP + phosphate + diphosphate [RHEA:36163]

Sub-pathway: quinolinate from iminoaspartate
Step 1 of 1: quinolinate synthase (EC 2.5.1.72). Genes: nadA (SAMN05660859_2692, A0A1G4T6U1)
  iminosuccinate + dihydroxyacetone phosphate = quinolinate + phosphate + 2 H2O + H(+) [RHEA:25888]

Sub-pathway: nicotinate D-ribonucleotide from quinolinate
Step 1 of 1: nicotinate-nucleotide diphosphorylase (carboxylating) (EC 2.4.2.19). Genes: SAMN05660859_2690 (A0A1G4T6Y2)
  nicotinate beta-D-ribonucleotide + CO2 + diphosphate = quinolinate + 5-phospho-alpha-D-ribose 1-diphosphate + 2 H(+) [RHEA:12733]

Sub-pathway: deamido-NAD(+) from nicotinate D-ribonucleotide
Step 1 of 1: nicotinate-nucleotide adenylyltransferase (EC 2.7.7.18). Genes: nadD (SAMN05660859_3545, A0A1G4UAS7)
  nicotinate beta-D-ribonucleotide + ATP + H(+) = deamido-NAD(+) + diphosphate [RHEA:22860]

Sub-pathway: NAD(+) from deamido-NAD(+) (L-Gln route)
Step 1 of 1: NAD(+) synthase (glutamine-hydrolyzing) (EC 6.3.5.1). Genes: nadE (SAMN05660859_2284, A0A1G4SKI3), SAMN05660859_3084 (A0A1G4TLG2)
  deamido-NAD(+) + L-glutamine + ATP + H2O = L-glutamate + AMP + diphosphate + NAD(+) + H(+) [RHEA:24384]
